# Propanoate metabolism - Streptococcus dysgalactiae subsp. equisimilis RE378
KEGG pathway sda00640
Organism: Streptococcus dysgalactiae subsp. equisimilis RE378 (Prokaryotes > Bacteria > Bacilli > Streptococcus)
Derived from the reference map by orthology, which does not show that the pathway is active here.
Class: Metabolism > Carbohydrate metabolism

Reactions:
- Propanoyl phosphate <=> Propanoyl-CoA. Propanoyl-CoA + Orthophosphate <=> Propanoyl phosphate + CoA (R00921, EC 2.3.1.8). Catalysed by phosphate acetyltransferase: pta (GGS_0866).
- 2-Oxobutanoate <=> Propanoyl-CoA. 2-Oxobutanoate + CoA <=> Propanoyl-CoA + Formate (R06987, EC 2.3.1.54). Catalysed by formate C-acetyltransferase: pfl (GGS_1714).
- Enzyme N6-(dihydrolipoyl)lysine => Enzyme N6-(lipoyl)lysine. Enzyme N6-(dihydrolipoyl)lysine + NAD+ <=> Enzyme N6-(lipoyl)lysine + NADH + H+ (R07618, EC 1.8.1.4). Catalysed by dihydrolipoyl dehydrogenase: acoL (GGS_1130).
- Propanoate <=> Propanoyl phosphate. ATP + Propanoate <=> ADP + Propanoyl phosphate (R01353, EC 2.7.2.1). Catalysed by acetate kinase: ackA (GGS_0133).
- Acetyl-CoA => Malonyl-CoA. ATP + Acetyl-CoA + HCO3- <=> ADP + Orthophosphate + Malonyl-CoA (R00742, EC 6.4.1.2). Catalysed by acetyl-CoA carboxylase, biotin carboxylase subunit: accC (GGS_1633); acetyl-CoA carboxylase carboxyl transferase subunit alpha: accD (GGS_1631); acetyl-CoA carboxylase carboxyl transferase subunit beta: accA (GGS_1632); acetyl-CoA carboxylase biotin carboxyl carrier protein: accB (GGS_1635).
- 2-Hydroxybutanoic acid <=> 2-Oxobutanoate. 2-Hydroxybutanoic acid + NAD+ <=> 2-Oxobutanoate + NADH + H+ (R01000, EC 1.1.1.27). Catalysed by L-lactate dehydrogenase: ldh (GGS_0887).
- Hydroxyacetone => Propane-1,2-diol. Propane-1,2-diol + NAD+ <=> Hydroxyacetone + NADH + H+ (R10717, EC 1.1.1.6). Catalysed by glycerol dehydrogenase: gldA (GGS_0177).
- (S)-Lactaldehyde <=> Methylglyoxal. (S)-Lactaldehyde + NAD+ <=> Methylglyoxal + NADH + H+ (R10715, EC 1.1.1.6). Catalysed by glycerol dehydrogenase: gldA.
